Ubiquinone biosynthesis in Melaminivora suipulveris SC2-9

Genome GCF_003008575.1 (Betaproteobacteria); 4 of 9 orthologous groups present.

- UbiA, 4-hydroxybenzoate polyprenyltransferase (COG0382; EC 2.5.1.39): C6568_RS07090 (WP_106683480.1, 294 aa)
  an all-trans-polyprenyl diphosphate + 4-hydroxybenzoate = a 4-hydroxy-3-(all-trans-polyprenyl)benzoate + diphosphate
- UbiH, 2-polyprenyl-6-methoxyphenol hydroxylase (COG0654; EC 1.14.13.240): C6568_RS02005 (WP_106682648.1, 554 aa), C6568_RS09495 (WP_106683907.1, 428 aa), C6568_RS12045 (WP_106684329.1, 377 aa), C6568_RS14285 (WP_106685535.1, 404 aa)
  a 2-(all-trans-polyprenyl)phenol + NADPH + O2 + H(+) = a 3-(all-trans-polyprenyl)benzene-1,2-diol + NADP(+) + H2O
- AarF, Probable protein kinase of UbiI (COG0661): C6568_RS13030 (WP_106684499.1, 521 aa)
- UbiG, 2-polyprenyl-6-hydroxyphenol methylase (COG2227; EC 2.1.1.222): C6568_RS00965 (WP_106682470.1, 199 aa), C6568_RS01135 (WP_106685279.1, 237 aa), C6568_RS01715 (WP_106682596.1, 201 aa), C6568_RS03025 (WP_106682815.1, 239 aa), C6568_RS03035 (WP_158702832.1, 222 aa), C6568_RS05400 (WP_106683238.1, 1254 aa), C6568_RS05415 (WP_234026755.1, 290 aa), C6568_RS09265 (WP_106683865.1, 197 aa)
  a 3-(all-trans-polyprenyl)benzene-1,2-diol + S-adenosyl-L-methionine = a 2-methoxy-6-(all-trans-polyprenyl)phenol + S-adenosyl-L-homocysteine + H(+)
Not found in this genome: UbiC (COG3161), UbiD (COG0043), UbiX (COG0163), COQ7 (COG2941), COQ4 (COG5031)
